D-gluconate degradation in Taeniopygia guttata

Class: Carbohydrate acid metabolism. Proteins placed by automatic annotation (unreviewed entries).

Member: gluconokinase (EC 2.7.1.12). Genes: IDNK (A0A674HJE3)
  D-gluconate + ATP = 6-phospho-D-gluconate + ADP + H(+) [RHEA:19433]
